Cell wall organisation > hemicellulose > xyloglucan > modification and degradation
Beta vulgaris, MapMan bin assignment (PLAZA 5.0)

Identifier: 21.2.1.2
Parent bin: Cell wall organisation > hemicellulose > xyloglucan
Child terms with annotated genes: Cell wall organisation > hemicellulose > xyloglucan > modification and degradation > xyloglucan O-acetyltransferase (AXY4) (1); Cell wall organisation > hemicellulose > xyloglucan > modification and degradation > 1,2-alpha-fucosidase (1); Cell wall organisation > hemicellulose > xyloglucan > modification and degradation > 1,2-beta-galactosidase (1); Cell wall organisation > hemicellulose > xyloglucan > modification and degradation > 1,6-alpha-xylosidase (2); Cell wall organisation > hemicellulose > xyloglucan > modification and degradation > xyloglucan endotransglucosylase/hydrolase (2); Cell wall organisation > hemicellulose > xyloglucan > modification and degradation > alpha-L-fucosidase (FXG) (2)

Cell wall organisation > hemicellulose > xyloglucan > modification and degradation > xyloglucan O-acetyltransferase (AXY4) (1):
EL10Ac6g13620

Cell wall organisation > hemicellulose > xyloglucan > modification and degradation > 1,2-alpha-fucosidase (1):
EL10Ac9g22257

Cell wall organisation > hemicellulose > xyloglucan > modification and degradation > 1,2-beta-galactosidase (1):
EL10Ac4g09681

Cell wall organisation > hemicellulose > xyloglucan > modification and degradation > 1,6-alpha-xylosidase (2):
EL10Ac3g05394, EL10Ac6g14425

Cell wall organisation > hemicellulose > xyloglucan > modification and degradation > xyloglucan endotransglucosylase/hydrolase (2):
EL10Ac9g22599, EL10Ac7g16656

Cell wall organisation > hemicellulose > xyloglucan > modification and degradation > alpha-L-fucosidase (FXG) (2):
EL10Ac6g13860, EL10Ac6g13864
